Pyridoxal 5'-phosphate salvage in Nocardia colli

Class: Cofactor metabolism. Proteins placed by automatic annotation (unreviewed entries).

Sub-pathway: pyridoxal 5'-phosphate from pyridoxine 5'-phosphate
Step 1 of 1: pyridoxal 5'-phosphate synthase (EC 1.4.3.5). Genes: pdxH (F3087_22270, A0A5N0EFC8)
  pyridoxine 5'-phosphate + O2 = pyridoxal 5'-phosphate + H2O2 [RHEA:15149]
  pyridoxamine 5'-phosphate + O2 + H2O = pyridoxal 5'-phosphate + H2O2 + NH4(+) [RHEA:15817]
